GDP-alpha-D-mannose biosynthesis in Oceanicoccus sagamiensis

Class: Nucleotide-sugar biosynthesis. Proteins placed by automatic annotation (unreviewed entries).

Sub-pathway: GDP-alpha-D-mannose from alpha-D-mannose 1-phosphate (GTP route)
Step 1 of 1: mannose-1-phosphate guanylyltransferase (EC 2.7.7.13). Genes: BST96_10450 (A0A1X9N8W4)
  alpha-D-mannose 1-phosphate + GTP + H(+) = GDP-alpha-D-mannose + diphosphate [RHEA:15229]
